# Sphingolipid metabolism - Nematostella vectensis (starlet sea anemone)
KEGG pathway nve00600
Organism: Nematostella vectensis (starlet sea anemone) (Eukaryotes > Animals > other Eumetazoa > Cnidarians)
Genes are placed on KEGG's reference pathway by orthology. The organism may not use every step.
Class: Metabolism > Lipid metabolism

Sphingosine biosynthesis (module M00099, complete in this genome):
1. Palmitoyl-CoA => 3-Dehydrosphinganine. Palmitoyl-CoA + L-Serine <=> 3-Dehydrosphinganine + CoA + CO2 (R01281, EC 2.3.1.50). Catalysed by serine palmitoyltransferase: 5507520, 5514935.
2. 3-Dehydrosphinganine => Sphinganine. Sphinganine + NADP+ <=> 3-Dehydrosphinganine + NADPH + H+ (R02978, EC 1.1.1.102). Catalysed by 3-dehydrosphinganine reductase: 5507308.
3. Sphinganine => Dihydroceramide. Acyl-CoA + Sphinganine <=> CoA + Dihydroceramide (R06517, EC 2.3.1.291, 2.3.1.299). Catalysed by sphingoid base N-stearoyltransferase: 5522174; sphingoid base N-palmitoyltransferase: 5511770, 5515822.
4. Dihydroceramide => N-Acylsphingosine. Dihydroceramide + 2 Ferrocytochrome b5 + Oxygen + 2 H+ <=> N-Acylsphingosine + 2 Ferricytochrome b5 + 2 H2O (R06519, EC 1.14.19.17). Catalysed by sphingolipid 4-desaturase/C4-monooxygenase: 5504168, 5504170.
5. N-Acylsphingosine => Sphingosine. N-Acylsphingosine + H2O <=> Fatty acid + Sphingosine (R01494, EC 3.5.1.23). Catalysed by alkaline ceramidase: 5519941; acid ceramidase: 5506073.

Further reactions:
  Dihydroceramide => Sphinganine. Dihydroceramide + H2O <=> Fatty acid + Sphinganine (R06518, EC 3.5.1.23). Catalysed by dihydroceramidase: 116613197; acid ceramidase: 5506073.
  Sphinganine 1-phosphate => Sphinganine. Sphinganine 1-phosphate + H2O <=> Sphinganine + Orthophosphate (R06520, EC 3.1.3.4). Catalysed by phospholipid phosphatase: 116621170, 5504691, 5504708, 5506325, 5517201, 5518345; sphingosine-1-phosphate phosphatase 1: 5499548, 5515990.
  Phytoceramide => Phytosphingosine. Phytoceramide + H2O <=> Fatty acid + Phytosphingosine (R06528, EC 3.5.1.23). Catalysed by acid ceramidase: 5506073.
  N-Acylsphingosine => Ceramide 1-phosphate. ATP + N-Acylsphingosine <=> ADP + Ceramide 1-phosphate (R01495, EC 2.7.1.138). Catalysed by ceramide kinase: 5516349, 5520348.
  Ceramide 1-phosphate => N-Acylsphingosine. Ceramide 1-phosphate + H2O <=> N-Acylsphingosine + Orthophosphate (R06522, EC 3.1.3.4). Catalysed by phospholipid phosphatase: 116621170, 5504691, 5504708, 5506325, 5517201, 5518345; sphingosine-1-phosphate phosphatase 1: 5499548, 5515990.
  N-Acylsphingosine => Ceramide phosphoethanolamine. CDP-ethanolamine + N-Acylsphingosine <=> CMP + Ceramide phosphoethanolamine (R01503, EC 2.7.8.48). Catalysed by ceramide phosphoethanolamine synthase: 5512961, 5512969.
  Sphingomyelin => N-Acylsphingosine. Sphingomyelin + H2O <=> N-Acylsphingosine + Choline phosphate (R02541, EC 3.1.4.12). Catalysed by sphingomyelin phosphodiesterase: 5502086; sphingomyelin phosphodiesterase 2: 5502364, 5512911, 5520070.
  N-Acylsphingosine => Ceramide phosphoethanolamine. Phosphatidylethanolamine + N-Acylsphingosine <=> Ceramide phosphoethanolamine + 1,2-Diacyl-sn-glycerol (R13541, EC 2.7.8.48). Catalysed by ceramide phosphoethanolamine synthase / phosphatidylethanolamine phospholipase C: 5514553.
  Sphingosine => N-Acylsphingosine. Acyl-CoA + Sphingosine <=> CoA + N-Acylsphingosine (R01496, EC 2.3.1.291, 2.3.1.299). Catalysed by sphingoid base N-stearoyltransferase: 5522174; sphingoid base N-palmitoyltransferase: 5511770, 5515822.
  Sphingosine 1-phosphate => Sphingosine. Sphingosine 1-phosphate + H2O <=> Sphingosine + Orthophosphate (R06521, EC 3.1.3.4). Catalysed by phospholipid phosphatase: 116621170, 5504691, 5504708, 5506325, 5517201, 5518345; sphingosine-1-phosphate phosphatase 1: 5499548, 5515990.

Modules complete in this genome:
  Sphingosine biosynthesis (M00099)
  Sphingosine degradation (M00100)
  Ceramide biosynthesis (M00094)
